AGORA2 Blautia faecis ERR2221099: Phenylalanine metabolism
Organism: Blautia faecis ERR2221099
10 reactions and 12 genes.

1. 3-deoxy-D-arabino-heptulosonate 7-phosphate synthetase (DDPA), EC 4.1.2.15
   D-Erythrose 4-phosphate + H2O + Phosphoenolpyruvate → 2-Dehydro-3-deoxy-D-arabino-heptonate 7-phosphate + phosphate  (cytosol)
   Genes: ERR2221099.contigs.RAST.CDS.3405 and unknown genes

2. 3-dehydroquinate synthase (DHQS), EC 4.2.3.4
   2-Dehydro-3-deoxy-D-arabino-heptonate 7-phosphate → 3-Dehydroquinate + phosphate  (cytosol)
   Genes: ERR2221099.contigs.RAST.CDS.1006

3. 3-dehydroquinate dehydratase, irreversible (DHQTi), EC 4.2.1.10
   3-Dehydroquinate → 3-Dehydroshikimate + H2O  (cytosol)
   Genes: ERR2221099.contigs.RAST.CDS.75

4. shikimate dehydrogenase (SHK3Dr), EC 1.1.1.25
   3-Dehydroshikimate + H+ + NADPH ⇌ NADP+ + Shikimate  (cytosol)
   Genes: ERR2221099.contigs.RAST.CDS.76

5. shikimate kinase (SHKK), EC 2.7.1.71
   ATP + Shikimate → ADP + H+ + Shikimate 5-phosphate  (cytosol)
   Genes: ERR2221099.contigs.RAST.CDS.555 or ERR2221099.contigs.RAST.CDS.3234 or ERR2221099.contigs.RAST.CDS.628

6. 3-phosphoshikimate 1-carboxyvinyltransferase (PSCVT), EC 2.5.1.19
   Phosphoenolpyruvate + Shikimate 5-phosphate ⇌ 5-O-(1-Carboxyvinyl)-3-phosphoshikimate + phosphate  (cytosol)
   Genes: ERR2221099.contigs.RAST.CDS.155

7. chorismate synthase (CHORS), EC 4.2.3.5
   5-O-(1-Carboxyvinyl)-3-phosphoshikimate → chorismate + phosphate  (cytosol)
   Genes: ERR2221099.contigs.RAST.CDS.2893

8. L-arogenate:2-oxoglutarate aminotransferase (LARGNAT), EC 2.6.1.57
   L-Arogenate + Oxaloacetate ⇌ L-aspartate + Prephenate  (cytosol)
   Genes: ERR2221099.contigs.RAST.CDS.2984

9. prephenate dehydratase (PPNDH), EC 4.2.1.51
   H+ + Prephenate → CO2 + H2O + keto-phenylpyruvate  (cytosol)
   Genes: ERR2221099.contigs.RAST.CDS.1270

10. Phenylalanine Transaminase (PHETA1), EC 2.6.1.1, 2.6.1.42, 2.6.1.5, 2.6.1.57, 2.6.1.58, 2.6.1.9
   2-Oxoglutarate + L-phenylalanine ⇌ L-glutamate + keto-phenylpyruvate  (cytosol)
   Genes: ERR2221099.contigs.RAST.CDS.2984 or (unknown gene and ERR2221099.contigs.RAST.CDS.3051)

Genes: ERR2221099.contigs.RAST.CDS.2893, ERR2221099.contigs.RAST.CDS.3405, ERR2221099.contigs.RAST.CDS.1006, ERR2221099.contigs.RAST.CDS.75, ERR2221099.contigs.RAST.CDS.2984, ERR2221099.contigs.RAST.CDS.3051, ERR2221099.contigs.RAST.CDS.1270, ERR2221099.contigs.RAST.CDS.155, ERR2221099.contigs.RAST.CDS.76, ERR2221099.contigs.RAST.CDS.555, ERR2221099.contigs.RAST.CDS.3234, ERR2221099.contigs.RAST.CDS.628